One subsystem of 1463165.411 (emmamglass/ProbioticsAndWomensHealth), a genome-scale metabolic model of Klebsiella quasipneumoniae: 14 reactions and 10 genes.
The model file names no subsystems; reactions are grouped by the subsystem or pathway that their identifiers have in BiGG, VMH, KEGG or MetaCyc, so a group may be only a fragment of its pathway.
Gene identifiers with a prefix, such as ntp:CRH09_07875, appear to be sequence matches in KEGG and can belong to other species.

1. rxn03706, EC 1.13.11.2
   4-Chlorocatechol + O2 -> 5-Chloro-2-hydroxymuconic semialdehyde + H+  (cytosol)
   Genes: ntp:CRH09_07875 or ddr:Deide_17370

2. 1,3,4,6-Tetrachloro-1,4-cyclohexadiene chlorohydrolase, EC 3.8.1.5
   1,3,4,6-Tetrachloro-1,4-cyclohexadiene + H2O <-> H+ + Cl- + 2,4,5-Trichloro-2,5-cyclohexadiene-1-ol  (cytosol)
   Genes: capr:EQM14_03060 or dia:Dtpsy_1592

3. LINB2-RXN, EC 3.8.1.5
   2,4,5-Trichloro-2,5-cyclohexadiene-1-ol + H2O <-> 2,5-Dichloro-2,5-cyclohexadiene-1,4-diol + H+ + Cl-  (cytosol)
   Genes: capr:EQM14_03060 or dia:Dtpsy_1592

4. beta-hexachlorocyclohexane halidohydrolase, EC 3.8.1.5
   beta-BHC + H2O <-> beta-2,3,4,5,6-Pentachlorocyclohexanol + H+ + Cl-  (cytosol)
   Genes: capr:EQM14_03060 or dia:Dtpsy_1592

5. beta-2,3,4,5,6-Pentachlorocyclohexanol halidohydrolase, EC 3.8.1.5
   H2O + beta-2,3,4,5,6-Pentachlorocyclohexanol <-> beta-2,3,5,6-Tetrachloro-1,4-cyclohexanediol + H+ + Cl-  (cytosol)
   Genes: capr:EQM14_03060 or dia:Dtpsy_1592

6. rxn03691, EC 5.5.1.1
   H+ + 3-Chloro-cis,cis-muconate <-> Protoanemonin + CO2 + Cl-  (cytosol)
   Genes: kqu:AVR78_18410

7. Chloroacetic acid halidohydrolase, EC 3.8.1.2, 3.8.1.3
   Chloroacetic acid + H2O <-> H+ + Cl- + Glycolate  (cytosol)
   Genes: are:AL755_13505

8. Protoanemonin lactonohydrolase, EC 3.1.1.45
   Protoanemonin + H2O <-> cis-Acetylacrylate + H+  (cytosol)
   Genes: kqu:AVR78_00970 or kqu:AVR78_05485 or lgl:AO203_08880

9. rxn02969, EC 1.13.11.1
   4-Chlorocatechol + O2 -> 3-Chloro-cis,cis-muconate + 2 H+  (cytosol)
   Genes: kqu:AVR78_18400

10. tetrachlorocatechol:oxygen 1,2-oxidoreductase, EC 1.13.11.1
   Tetrachloro-1,2-benzenediol + O2 -> Tetrachloro-cis,cis-muconate + H+  (cytosol)
   Genes: kqu:AVR78_18400

11. 4-carboxymethylenebut-2-en-4-olide lactonohydrolase, EC 3.1.1.45
   trans-4-Carboxymethylenebut-2-en-4-olide + H2O <-> Maleylacetate + H+  (cytosol)
   Genes: kqu:AVR78_00970 or kqu:AVR78_05485 or lgl:AO203_08880

12. 4-Carboxymethylenebut-2-en-4-olide lactonohydrolase, EC 3.1.1.45
   4-Carboxymethylenebut-2-en-4-olide + H2O <-> H+ + Maleylacetate  (cytosol)
   Genes: kqu:AVR78_00970 or kqu:AVR78_05485 or lgl:AO203_08880

13. 4-carboxymethylenebut-2-en-4-olide lactonohydrolase, EC 3.1.1.45
   2,5-Dichloro-carboxymethylenebut-2-en-4-olide + H2O -> 2,5-Dichloro-4-oxohex-2-enedioate + H+  (cytosol)
   Genes: kqu:AVR78_00970 or kqu:AVR78_05485 or lgl:AO203_08880

14. 2,3,5-trichlorodienelactone lactonohydrolase, EC 3.1.1.45
   2,3,5-Trichlorodienelactone + H2O -> 2,3,5-Trichloromaleylacetate + H+  (cytosol)
   Genes: kqu:AVR78_00970 or kqu:AVR78_05485 or lgl:AO203_08880

Subsystem: Chlorocyclohexane and chlorobenzene degradation